Fatty acid biosynthesis in Photorhabdus laumondii subsp. laumondii TTO1

Class: Lipid metabolism. Proteins placed by automatic annotation (unreviewed entries).

Member: enoyl-[acyl-carrier-protein] reductase (NADH) (EC 1.3.1.9). Genes: fabI (plu2592, Q7N3X0)
  a 2,3-saturated acyl-[ACP] + NAD(+) = a (2E)-enoyl-[ACP] + NADH + H(+) [RHEA:10240]
Member: 3-oxoacyl-[acyl-carrier-protein] reductase (EC 1.1.1.100). Genes: fabG (plu2833, Q7N386)
  a (3R)-hydroxyacyl-[ACP] + NADP(+) = a 3-oxoacyl-[ACP] + NADPH + H(+) [RHEA:17397]
Member: beta-ketoacyl-[acyl-carrier-protein] synthase I (EC 2.3.1.41). Genes: fabB (plu3184, Q7N2A4)
  a fatty acyl-[ACP] + malonyl-[ACP] + H(+) = a 3-oxoacyl-[ACP] + holo-[ACP] + CO2 [RHEA:22836]
  (3Z)-decenoyl-[ACP] + malonyl-[ACP] + H(+) = 3-oxo-(5Z)-dodecenoyl-[ACP] + holo-[ACP] + CO2 [RHEA:54940]
Member: beta-ketoacyl-[acyl-carrier-protein] synthase I (EC 2.3.1.41); beta-ketoacyl-[acyl-carrier-protein] synthase II (EC 2.3.1.179). Genes: fabF (plu2831, Q7N388)
  a fatty acyl-[ACP] + malonyl-[ACP] + H(+) = a 3-oxoacyl-[ACP] + holo-[ACP] + CO2 [RHEA:22836]
  (9Z)-hexadecenoyl-[ACP] + malonyl-[ACP] + H(+) = 3-oxo-(11Z)-octadecenoyl-[ACP] + holo-[ACP] + CO2 [RHEA:55040]
Member: [acyl-carrier-protein] S-malonyltransferase (EC 2.3.1.39). Genes: fabD (plu2834, Q7N385)
  holo-[ACP] + malonyl-CoA = malonyl-[ACP] + CoA [RHEA:41792]
Other members. Genes: plu4676 (Q7MYK1), accB (plu4074, Q7N029), acpP (plu2832, Q7N387), plu2321 (Q7N4L0), plu2217 (Q7N4U8), acpP (plu2165, Q7N4Z5), plu1885 (Q7N5Q9), plu1880 (Q7N5R3)
